Organism: Boechera stricta
Source: PlantRegMap
Method: promoter motif matches that lie in conserved elements or pass the FunTFBS conservation filter

Targets with a functional binding site (FunTFBS) (160):
Bostr.0124s0040, Bostr.0556s0374, Bostr.0556s0401, Bostr.0556s0472, Bostr.0556s0599, Bostr.0568s0015, Bostr.0568s0136, Bostr.0568s0224, Bostr.0568s0314, Bostr.0568s0429, Bostr.0597s0066, Bostr.0597s0154, Bostr.0697s0112, Bostr.10064s0057, Bostr.10273s0012, Bostr.10273s0234, Bostr.10273s0468, Bostr.10689s0095, Bostr.11793s0009, Bostr.11793s0021, Bostr.12659s0086, Bostr.12659s0087, Bostr.12659s0164, Bostr.12659s0207, Bostr.12659s0402,
Bostr.13129s0073, Bostr.13129s0094, Bostr.13129s0176, Bostr.13129s0234, Bostr.13129s0377, Bostr.13129s0435, Bostr.13158s0068, Bostr.13671s0151, Bostr.14419s0016, Bostr.14547s0009, Bostr.1460s0155, Bostr.15697s0013, Bostr.15697s0454, Bostr.15697s0455, Bostr.15774s0211, Bostr.16335s0077, Bostr.16335s0078, Bostr.17584s0010, Bostr.18351s0284, Bostr.18351s0302, Bostr.19424s0063, Bostr.19424s0228, Bostr.19424s0321, Bostr.19424s0420, Bostr.19424s0426,
Bostr.19424s0682, Bostr.19424s0866, Bostr.19424s0884, Bostr.19424s0912, Bostr.19424s1029, Bostr.19424s1069, Bostr.19424s1091, Bostr.19424s1119, Bostr.20129s0177, Bostr.20129s0178, Bostr.20129s0341, Bostr.20129s0401, Bostr.20129s0469, Bostr.20505s0170, Bostr.20903s0005, Bostr.20903s0125, Bostr.20903s0201, Bostr.2128s0044, Bostr.2128s0154, Bostr.22252s0030, Bostr.22252s0206, Bostr.23794s0094, Bostr.23794s0156, Bostr.23794s0197, Bostr.23794s0238,
Bostr.23794s0269, Bostr.23794s0270, Bostr.23794s0326, Bostr.23794s0403, Bostr.23794s0405, Bostr.23794s0433, Bostr.23794s0572, Bostr.23794s0653, Bostr.25219s0009, Bostr.25219s0194, Bostr.25219s0195, Bostr.25219s0206, Bostr.25219s0303, Bostr.25463s0120, Bostr.25463s0136, Bostr.25463s0190, Bostr.25463s0262, Bostr.25542s0091, Bostr.25542s0175, Bostr.25542s0194, Bostr.2570s0057, Bostr.25993s0006, Bostr.25993s0198, Bostr.25993s0199, Bostr.25993s0478,
Bostr.26527s0213, Bostr.26833s0301, Bostr.26833s0766, Bostr.26833s0767, Bostr.26959s0177, Bostr.26959s0292, Bostr.28625s0002, Bostr.2902s0020, Bostr.2902s0059, Bostr.2902s0328, Bostr.2902s0374, Bostr.29827s0073, Bostr.30275s0061, Bostr.30275s0062, Bostr.30275s0085, Bostr.30275s0101, Bostr.30275s0207, Bostr.30275s0223, Bostr.3288s0089, Bostr.3288s0090, Bostr.3288s0130, Bostr.3288s0154, Bostr.3359s0152, Bostr.5763s0019, Bostr.5763s0020,
Bostr.6192s0013, Bostr.6251s0044, Bostr.6251s0045, Bostr.6251s0077, Bostr.6864s0035, Bostr.6864s0123, Bostr.6864s0165, Bostr.7128s0062, Bostr.7128s0143, Bostr.7128s0145, Bostr.7128s0146, Bostr.7128s0332, Bostr.7128s0333, Bostr.7128s0438, Bostr.7128s0526, Bostr.7128s0552, Bostr.7128s0602, Bostr.7128s0677, Bostr.7200s0095, Bostr.7867s0225, Bostr.7867s0226, Bostr.7867s0368, Bostr.7867s0369, Bostr.7867s0793, Bostr.7867s0794,
Bostr.7867s0805, Bostr.7867s0967, Bostr.7867s1193, Bostr.7867s1312, Bostr.7867s1535, Bostr.7867s1539, Bostr.7867s1632, Bostr.8819s0062, Bostr.9017s0018, Bostr.9081s0005

Targets with a motif in a conserved element (596):
Bostr.0124s0013, Bostr.0124s0014, Bostr.0124s0028, Bostr.0124s0077, Bostr.0124s0084, Bostr.0124s0109, Bostr.0556s0047, Bostr.0556s0067, Bostr.0556s0189, Bostr.0556s0248, Bostr.0556s0266, Bostr.0556s0361, Bostr.0556s0419, Bostr.0556s0430, Bostr.0556s0433, Bostr.0556s0471, Bostr.0556s0586, Bostr.0556s0715, Bostr.0568s0055, Bostr.0568s0068, Bostr.0568s0069, Bostr.0568s0101, Bostr.0568s0145, Bostr.0568s0161, Bostr.0568s0166,
Bostr.0568s0200, Bostr.0568s0201, Bostr.0568s0266, Bostr.0568s0278, Bostr.0568s0317, Bostr.0568s0354, Bostr.0568s0375, Bostr.0568s0406, Bostr.0568s0407, Bostr.0568s0439, Bostr.0568s0444, Bostr.0568s0490, Bostr.0568s0520, Bostr.0568s0559, Bostr.0568s0560, Bostr.0568s0568, Bostr.0597s0001, Bostr.0597s0030, Bostr.0697s0010, Bostr.0697s0105, Bostr.0697s0110, Bostr.0697s0126, Bostr.0697s0129, Bostr.0697s0130, Bostr.0697s0138,
Bostr.10040s0034, Bostr.10040s0060, Bostr.10040s0089, Bostr.10040s0116, Bostr.10040s0315, Bostr.10040s0340, Bostr.10058s0027, Bostr.10058s0043, Bostr.10064s0048, Bostr.10064s0067, Bostr.10199s0139, Bostr.10273s0038, Bostr.10273s0043, Bostr.10273s0044, Bostr.10273s0045, Bostr.10273s0050, Bostr.10273s0051, Bostr.10273s0120, Bostr.10273s0133, Bostr.10273s0157, Bostr.10273s0168, Bostr.10273s0189, Bostr.10273s0215, Bostr.10273s0236, Bostr.10273s0237,
Bostr.10273s0252, Bostr.10273s0310, Bostr.10273s0358, Bostr.10273s0359, Bostr.10273s0382, Bostr.10273s0428, Bostr.10273s0435, Bostr.10273s0436, Bostr.10273s0442, Bostr.10273s0487, Bostr.10689s0076, Bostr.10689s0077, Bostr.11793s0012, Bostr.11793s0046, Bostr.11793s0055, Bostr.11793s0057, Bostr.11793s0083, Bostr.11793s0091, Bostr.11793s0104, Bostr.12302s0039, Bostr.12302s0081, Bostr.12645s0004, Bostr.12645s0005, Bostr.12659s0017, Bostr.12659s0026,
Bostr.12659s0028, Bostr.12659s0042, Bostr.12659s0092, Bostr.12659s0112, Bostr.12659s0139, Bostr.12659s0183, Bostr.12659s0193, Bostr.12659s0392, Bostr.12659s0422, Bostr.12659s0426, Bostr.12722s0033, Bostr.13083s0005, Bostr.13129s0030, Bostr.13129s0035, Bostr.13129s0052, Bostr.13129s0154, Bostr.13129s0239, Bostr.13129s0268, Bostr.13129s0290, Bostr.13129s0472, Bostr.13129s0480, Bostr.13158s0095, Bostr.13158s0096, Bostr.13158s0143, Bostr.13158s0216,
Bostr.13158s0219, Bostr.13158s0229, Bostr.13158s0260, Bostr.13158s0300, Bostr.13158s0319, Bostr.13158s0324, Bostr.13158s0341, Bostr.13175s0028, Bostr.13175s0088, Bostr.13404s0024, Bostr.13671s0017, Bostr.13671s0023, Bostr.13671s0071, Bostr.13671s0078, Bostr.13671s0122, Bostr.13671s0152, Bostr.13671s0242, Bostr.13671s0262, Bostr.13671s0294, Bostr.13671s0425, Bostr.13671s0442, Bostr.13671s0454, Bostr.14419s0012, Bostr.14419s0057, Bostr.14547s0011,
Bostr.14547s0012, Bostr.14547s0013, Bostr.1460s0013, Bostr.1460s0051, Bostr.1460s0052, Bostr.1460s0061, Bostr.1460s0129, Bostr.1460s0130, Bostr.1460s0153, Bostr.1460s0172, Bostr.1460s0176, Bostr.1460s0206, Bostr.1460s0207, Bostr.15654s0001, Bostr.15654s0003, Bostr.15654s0021, Bostr.15654s0022, Bostr.15654s0041, Bostr.15697s0034, Bostr.15697s0047, Bostr.15697s0048, Bostr.15697s0085, Bostr.15697s0156, Bostr.15697s0228, Bostr.15697s0230,
Bostr.15697s0262, Bostr.15697s0307, Bostr.15774s0038, Bostr.15774s0040, Bostr.15774s0148, Bostr.15774s0243, Bostr.16335s0014, Bostr.16335s0023, Bostr.16335s0043, Bostr.18351s0063, Bostr.18351s0434, Bostr.18473s0022, Bostr.18473s0069, Bostr.18473s0070, Bostr.18473s0097, Bostr.18473s0124, Bostr.18473s0243, Bostr.18473s0267, Bostr.18473s0304, Bostr.18473s0345, Bostr.19046s0106, Bostr.19424s0056, Bostr.19424s0091, Bostr.19424s0101, Bostr.19424s0191,
Bostr.19424s0288, Bostr.19424s0300, Bostr.19424s0309, Bostr.19424s0349, Bostr.19424s0450, Bostr.19424s0454, Bostr.19424s0458, Bostr.19424s0460, Bostr.19424s0550, Bostr.19424s0551, Bostr.19424s0556, Bostr.19424s0573, Bostr.19424s0579, Bostr.19424s0624, Bostr.19424s0632, Bostr.19424s0704, Bostr.19424s0720, Bostr.19424s0765, Bostr.19424s0787, Bostr.19424s0832, Bostr.19424s0968, Bostr.19424s0969, Bostr.19424s0990, Bostr.19424s0991, Bostr.19424s1073,
Bostr.19424s1109, Bostr.19424s1125, Bostr.19424s1127, Bostr.20055s0085, Bostr.20055s0096, Bostr.20129s0018, Bostr.20129s0031, Bostr.20129s0059, Bostr.20129s0060, Bostr.20129s0154, Bostr.20129s0163, Bostr.20129s0180, Bostr.20129s0201, Bostr.20129s0304, Bostr.20129s0366, Bostr.20129s0367, Bostr.20129s0395, Bostr.20129s0459, Bostr.20129s0461, Bostr.20129s0464, Bostr.20129s0467, Bostr.2021s0029, Bostr.2021s0118, Bostr.20505s0040, Bostr.20505s0041,
Bostr.20505s0056, Bostr.20505s0062, Bostr.20505s0098, Bostr.20505s0115, Bostr.20505s0149, Bostr.20505s0187, Bostr.20903s0038, Bostr.20903s0039, Bostr.20903s0173, Bostr.20903s0174, Bostr.20903s0188, Bostr.20910s0015, Bostr.20968s0003, Bostr.21132s0015, Bostr.2128s0003, Bostr.2128s0020, Bostr.2128s0073, Bostr.2128s0078, Bostr.2128s0161, Bostr.22157s0083, Bostr.22157s0085, Bostr.22252s0021, Bostr.22252s0022, Bostr.22252s0037, Bostr.22252s0040,
Bostr.22252s0041, Bostr.22252s0074, Bostr.22252s0090, Bostr.22252s0106, Bostr.22252s0190, Bostr.22252s0198, Bostr.22252s0203, Bostr.22252s0207, Bostr.22252s0285, Bostr.22252s0316, Bostr.22252s0350, Bostr.22252s0357, Bostr.22252s0366, Bostr.22252s0374, Bostr.23794s0087, Bostr.23794s0127, Bostr.23794s0221, Bostr.23794s0273, Bostr.23794s0301, Bostr.23794s0312, Bostr.23794s0359, Bostr.23794s0360, Bostr.23794s0397, Bostr.23794s0429, Bostr.23794s0453,
Bostr.23794s0514, Bostr.23794s0621, Bostr.23794s0644, Bostr.23794s0664, Bostr.23794s0665, Bostr.23794s0765, Bostr.2392s0064, Bostr.24513s0005, Bostr.24513s0150, Bostr.24513s0172, Bostr.25219s0029, Bostr.25219s0116, Bostr.25219s0155, Bostr.25219s0156, Bostr.25219s0202, Bostr.25219s0209, Bostr.25219s0210, Bostr.25219s0240, Bostr.25219s0291, Bostr.25219s0336, Bostr.25219s0337, Bostr.25219s0341, Bostr.25219s0410, Bostr.25219s0536, Bostr.25463s0093,
Bostr.25463s0108, Bostr.25463s0143, Bostr.25463s0233, Bostr.25463s0319, Bostr.25463s0321, Bostr.25463s0408, Bostr.25542s0170, Bostr.25542s0214, Bostr.2570s0088, Bostr.2570s0159, Bostr.2570s0167, Bostr.2570s0206, Bostr.25993s0141, Bostr.25993s0170, Bostr.25993s0171, Bostr.25993s0181, Bostr.25993s0206, Bostr.25993s0231, Bostr.25993s0273, Bostr.25993s0379, Bostr.25993s0432, Bostr.25993s0461, Bostr.25993s0515, Bostr.25993s0553, Bostr.25993s0557,
Bostr.2618s0020, Bostr.2618s0044, Bostr.2618s0054, Bostr.2618s0066, Bostr.26326s0062, Bostr.26326s0107, Bostr.26527s0030, Bostr.26527s0085, Bostr.26527s0086, Bostr.26527s0141, Bostr.26527s0367, Bostr.26527s0368, Bostr.26527s0371, Bostr.26527s0386, Bostr.26527s0390, Bostr.26527s0458, Bostr.26527s0459, Bostr.26527s0467, Bostr.26675s0074, Bostr.26675s0279, Bostr.26675s0445, Bostr.26675s0446, Bostr.26675s0449, Bostr.26833s0044, Bostr.26833s0063,
Bostr.26833s0064, Bostr.26833s0143, Bostr.26833s0144, Bostr.26833s0160, Bostr.26833s0296, Bostr.26833s0378, Bostr.26833s0389, Bostr.26833s0404, Bostr.26833s0475, Bostr.26833s0522, Bostr.26833s0558, Bostr.26833s0560, Bostr.26833s0585, Bostr.26833s0666, Bostr.26833s0683, Bostr.26833s0713, Bostr.26833s0839, Bostr.26833s0846, Bostr.26959s0024, Bostr.26959s0049, Bostr.26959s0115, Bostr.26959s0136, Bostr.26959s0199, Bostr.26959s0232, Bostr.26959s0308,
Bostr.27895s0076, Bostr.27895s0140, Bostr.27991s0003, Bostr.27991s0006, Bostr.27991s0040, Bostr.27991s0102, Bostr.27991s0169, Bostr.28243s0044, Bostr.28625s0060, Bostr.28625s0076, Bostr.28625s0096, Bostr.28625s0097, Bostr.28625s0113, Bostr.28625s0245, Bostr.28625s0254, Bostr.28625s0306, Bostr.28625s0314, Bostr.28625s0320, Bostr.2902s0044, Bostr.2902s0074, Bostr.2902s0111, Bostr.2902s0119, Bostr.2902s0120, Bostr.2902s0187, Bostr.2902s0199,
Bostr.2902s0213, Bostr.2902s0215, Bostr.2902s0262, Bostr.2902s0321, Bostr.2902s0348, Bostr.2902s0386, Bostr.29044s0004, Bostr.29223s0044, Bostr.29223s0046, Bostr.29223s0122, Bostr.29223s0126, Bostr.29246s0020, Bostr.29827s0061, Bostr.29827s0086, Bostr.29827s0136, Bostr.29827s0196, Bostr.29827s0235, Bostr.29827s0263, Bostr.29827s0293, Bostr.2983s0020, Bostr.2983s0026, Bostr.2983s0038, Bostr.2983s0044, Bostr.2983s0045, Bostr.2983s0059,
Bostr.2983s0086, Bostr.2983s0211, Bostr.30057s0001, Bostr.30057s0048, Bostr.30275s0074, Bostr.30275s0123, Bostr.30275s0152, Bostr.30275s0214, Bostr.30275s0215, Bostr.30275s0263, Bostr.30275s0290, Bostr.30275s0291, Bostr.30275s0357, Bostr.30275s0358, Bostr.30275s0395, Bostr.30275s0449, Bostr.3053s0019, Bostr.3148s0078, Bostr.3148s0081, Bostr.3148s0108, Bostr.3148s0149, Bostr.3148s0166, Bostr.3148s0198, Bostr.3148s0234, Bostr.3288s0030,
Bostr.3288s0076, Bostr.3288s0077, Bostr.3288s0121, Bostr.3288s0141, Bostr.3288s0168, Bostr.3288s0169, Bostr.3359s0047, Bostr.3359s0050, Bostr.3359s0070, Bostr.3359s0083, Bostr.3359s0154, Bostr.3640s0007, Bostr.3640s0008, Bostr.3640s0014, Bostr.3640s0015, Bostr.3640s0020, Bostr.3640s0028, Bostr.3640s0033, Bostr.3640s0090, Bostr.3751s0046, Bostr.3877s0037, Bostr.3877s0049, Bostr.4824s0022, Bostr.5022s0011, Bostr.5022s0014,
Bostr.5022s0049, Bostr.5022s0057, Bostr.5022s0058, Bostr.5022s0104, Bostr.5022s0105, Bostr.5325s0068, Bostr.5325s0070, Bostr.5325s0094, Bostr.5763s0034, Bostr.6251s0012, Bostr.6251s0022, Bostr.6251s0052, Bostr.6251s0060, Bostr.6251s0066, Bostr.6251s0097, Bostr.6251s0098, Bostr.6251s0120, Bostr.6251s0125, Bostr.6251s0126, Bostr.6251s0144, Bostr.6251s0169, Bostr.6758s0024, Bostr.6758s0029, Bostr.6758s0034, Bostr.6864s0023,
Bostr.6864s0037, Bostr.6864s0038, Bostr.6864s0047, Bostr.6864s0048, Bostr.6864s0065, Bostr.6864s0066, Bostr.6864s0097, Bostr.6864s0105, Bostr.6864s0146, Bostr.6864s0168, Bostr.6864s0174, Bostr.6864s0183, Bostr.6864s0258, Bostr.7128s0044, Bostr.7128s0045, Bostr.7128s0080, Bostr.7128s0129, Bostr.7128s0130, Bostr.7128s0239, Bostr.7128s0249, Bostr.7128s0320, Bostr.7128s0497, Bostr.7128s0505, Bostr.7128s0535, Bostr.7128s0573,
Bostr.7128s0593, Bostr.7128s0611, Bostr.7128s0612, Bostr.7128s0660, Bostr.7200s0016, Bostr.7200s0086, Bostr.7200s0126, Bostr.7305s0013, Bostr.7305s0048, Bostr.7305s0069, Bostr.7365s0005, Bostr.7365s0006, Bostr.7867s0079, Bostr.7867s0094, Bostr.7867s0140, Bostr.7867s0233, Bostr.7867s0285, Bostr.7867s0299, Bostr.7867s0335, Bostr.7867s0459, Bostr.7867s0464, Bostr.7867s0613, Bostr.7867s0708, Bostr.7867s0713, Bostr.7867s0720,
Bostr.7867s0859, Bostr.7867s0931, Bostr.7867s1081, Bostr.7867s1144, Bostr.7867s1216, Bostr.7867s1298, Bostr.7867s1449, Bostr.7867s1491, Bostr.7867s1516, Bostr.7867s1526, Bostr.7867s1528, Bostr.7867s1529, Bostr.7867s1581, Bostr.7903s0035, Bostr.7903s0054, Bostr.7903s0087, Bostr.7903s0130, Bostr.7903s0167, Bostr.9345s0017, Bostr.9638s0051, Bostr.9638s0085

Regulon: Bostr.7867s1578 targets
